A KEGG organism pathway
Organism: Paulownia witches'-broom phytoplasma (Prokaryotes > Bacteria > Mycoplasmatota > Phytoplasma)
The steps and any description are KEGG's general ones. This genome's genes are matched to them by orthology.

[Reactions]
- Tetrahydrofolate <=> 5,10-Methylenetetrahydrofolate. 5,10-Methylenetetrahydrofolate + Glycine + H2O <=> Tetrahydrofolate + L-Serine (R00945, EC 2.1.2.1). Catalysed by glycine hydroxymethyltransferase: HGD80_04460.
- 5,10-Methylenetetrahydrofolate <=> Dihydrofolate. dUMP + 5,10-Methylenetetrahydrofolate <=> Dihydrofolate + dTMP (R02101, EC 2.1.1.45). Catalysed by thymidylate synthase: HGD80_00490.
- Dihydrofolate <=> Tetrahydrofolate. Tetrahydrofolate + NAD+ <=> Dihydrofolate + NADH + H+ (R00936, EC 1.5.1.3). Catalysed by dihydrofolate reductase: HGD80_00495.
- Dihydrofolate <=> Tetrahydrofolate. Tetrahydrofolate + NADP+ <=> Dihydrofolate + NADPH + H+ (R00939, EC 1.5.1.3). Catalysed by dihydrofolate reductase: HGD80_00495.
- Folate => Tetrahydrofolate. Tetrahydrofolate + 2 NAD+ <=> Folate + 2 NADH + 2 H+ (R00937, EC 1.5.1.3). Catalysed by dihydrofolate reductase: HGD80_00495.
- Folate => Tetrahydrofolate. Tetrahydrofolate + 2 NADP+ <=> Folate + 2 NADPH + 2 H+ (R00940, EC 1.5.1.3). Catalysed by dihydrofolate reductase: HGD80_00495.
- Folate <=> Dihydrofolate. Dihydrofolate + NAD+ <=> Folate + NADH + H+ (R02235, EC 1.5.1.3). Catalysed by dihydrofolate reductase: HGD80_00495.
- Folate <=> Dihydrofolate. Dihydrofolate + NADP+ <=> Folate + NADPH + H+ (R02236, EC 1.5.1.3). Catalysed by dihydrofolate reductase: HGD80_00495.

[Other genes on the map]
- lpdA (HGD80_01695): dihydrolipoyl dehydrogenase [K00382; EC 1.8.1.4]

The pathway described above: One carbon pool by folate - Paulownia witches'-broom phytoplasma
KEGG pathway pwp00670
Class: Metabolism > Metabolism of cofactors and vitamins
